Organism: Paenilisteria weihenstephanensis. Proteins placed by automatic annotation (unreviewed entries).

Sub-pathway: sirohydrochlorin from precorrin-2
Step 1 of 1: precorrin-2 dehydrogenase (EC 1.3.1.76). Genes: UE46_01295 (A0A1S7FQW8)
  precorrin-2 + NAD(+) = sirohydrochlorin + NADH + 2 H(+) [RHEA:15613]

Pathway: siroheme biosynthesis (porphyrin-containing compound metabolism) in Paenilisteria weihenstephanensis.
